UMP biosynthesis via de novo pathway in Microvirga thermotolerans

Class: Pyrimidine metabolism. Proteins placed by automatic annotation (unreviewed entries).

Sub-pathway: (S)-dihydroorotate from bicarbonate
Step 1 of 3: carbamoyl-phosphate synthase (glutamine-hydrolyzing) (EC 6.3.5.5); glutaminase (EC 3.5.1.2). Genes: carA (GDR74_13880, A0A5P9JWM9)
  hydrogencarbonate + L-glutamine + 2 ATP + H2O = carbamoyl phosphate + L-glutamate + 2 ADP + phosphate + 2 H(+) [RHEA:18633]
  L-glutamine + H2O = L-glutamate + NH4(+) [RHEA:15889]
Step 1 of 3: carbamoyl-phosphate synthase (glutamine-hydrolyzing) (EC 6.3.5.5); carbamoyl-phosphate synthase (ammonia) (EC 6.3.4.16). Genes: carB (GDR74_13900, A0A5P9K007)
  hydrogencarbonate + L-glutamine + 2 ATP + H2O = carbamoyl phosphate + L-glutamate + 2 ADP + phosphate + 2 H(+) [RHEA:18633]
  hydrogencarbonate + NH4(+) + 2 ATP = carbamoyl phosphate + 2 ADP + phosphate + 2 H(+) [RHEA:18029]
Step 2 of 3: aspartate carbamoyltransferase (EC 2.1.3.2). Genes: pyrB (GDR74_10655, A0A5P9K347)
  carbamoyl phosphate + L-aspartate = N-carbamoyl-L-aspartate + phosphate + H(+) [RHEA:20013]
Step 3 of 3: dihydroorotase (EC 3.5.2.3). Genes: pyrC (GDR74_10650, A0A5P9K0L5)
  (S)-dihydroorotate + H2O = N-carbamoyl-L-aspartate + H(+) [RHEA:24296]

Sub-pathway: orotate from (S)-dihydroorotate (quinone route)
Step 1 of 1: dihydroorotate dehydrogenase (quinone) (EC 1.3.5.2). Genes: GDR74_04560 (A0A5P9JRZ2)
  (S)-dihydroorotate + a quinone = orotate + a quinol [RHEA:30187]

Sub-pathway: UMP from orotate
Step 1 of 2: orotate phosphoribosyltransferase (EC 2.4.2.10). Genes: pyrE (GDR74_08100, A0A5P9JWR9)
  orotidine 5'-phosphate + diphosphate = orotate + 5-phospho-alpha-D-ribose 1-diphosphate [RHEA:10380]
Step 2 of 2: orotidine-5'-phosphate decarboxylase (EC 4.1.1.23). Genes: pyrF (GDR74_15845, A0A5P9K0W5)
  orotidine 5'-phosphate + H(+) = UMP + CO2 [RHEA:11596]
